MapMan bin: Multi-process regulation > Rop-GTPase regulatory system > ROP-activating protein (RopGAP)
Species: Cenchrus purpureus
Database: MapMan bin assignment (PLAZA 5.0)
Identifier: 27.4.2
Parent bin: Multi-process regulation > Rop-GTPase regulatory system

Genes assigned to this bin (26):
- GWHGAORA011296
- GWHGAORA053979
- GWHGAORA005430
- GWHGAORA024805
- GWHGAORA040142
- GWHGAORA046372
- GWHGAORA029946
- GWHGAORA049831
- GWHGAORA060234
- GWHGAORA056014
- GWHGAORA008931
- GWHGAORA017720
- GWHGAORA005847
- GWHGAORA008977
- GWHGAORA035266
- GWHGAORA042874
- GWHGAORA030074
- GWHGAORA026981
- GWHGAORA047351
- GWHGAORA021766
- GWHGAORA006035
- GWHGAORA015196
- GWHGAORA062758
- GWHGAORA013577
- GWHGAORA027587
- GWHGAORA055344
